Organism: Paracoccus lutimaris. Proteins placed by automatic annotation (unreviewed entries).

Sub-pathway: XMP from IMP
Step 1 of 1: IMP dehydrogenase (EC 1.1.1.205). Genes: guaB (DFP89_105174, A0A368Z3V2)
  IMP + NAD(+) + H2O = XMP + NADH + H(+) [RHEA:11708]

Pathway: XMP biosynthesis via de novo pathway (purine metabolism) in Paracoccus lutimaris.
